A KEGG organism pathway
Organism: Parabacteroides absconsus (Prokaryotes > Bacteria > Bacteroidota > Parabacteroides)
Derived from the reference map by orthology, which does not show that the pathway is active here.
Only part of this genome's gene assignments is listed here.

## Genes
- NEE14_000645: sialidase family protein [K01186; EC 3.2.1.18]

Name of this pathway: Lysosome - Parabacteroides absconsus
KEGG pathway pabc04142
Class: Cellular Processes > Transport and catabolism
